Phospholipid metabolism in Methyloversatilis universalis FAM5

Class: Lipid metabolism. Proteins placed by automatic annotation (unreviewed entries).

Member: acyl phosphate:glycerol-3-phosphate acyltransferase (EC 2.3.1.275). Genes: plsY (METUNv1_02137, F5RCY1)
  an acyl phosphate + sn-glycerol 3-phosphate = a 1-acyl-sn-glycero-3-phosphate + phosphate [RHEA:34075]
Member: phosphate acyltransferase (EC 2.3.1.274). Genes: plsX (METUNv1_00617, F5R8Q2)
  a fatty acyl-[ACP] + phosphate = an acyl phosphate + holo-[ACP] [RHEA:42292]
